A KEGG organism pathway
Organism: Seriola lalandi dorsalis (Yellowtail amberjack) (Eukaryotes > Animals > Fishes > other Teleostei)
The steps and any description are KEGG's general ones. This genome's genes are matched to them by orthology.

Interactions and regulation (reference wiring, genes placed by orthology)
- Key: -> activation, -| inhibition, => induced expression, =| repressed expression, --- binding, -+- dissociation, ..> indirect effect, -/- lost interaction, ... state change.
- elf1 group (elf1, elf2a, elf2b, 111666516 [ELF1_2_4]) => casp7/111664455 [CASP7]
- prdx4 -| xiap
- xiap -| casp7/111664455 [CASP7]; traf4
- casp7/111664455 [CASP7] -| lmnb1/lmnb2/lmnl3; eif5; parp1
- traf4 -> map3k5/111661628 [MAP3K5]
- map3k5/111661628 [MAP3K5] -> mapk9 group (mapk9, mapk10, mapk8a, 111664771 [JNK]) (indirect effect)
- mapk9 group -> june/jun (phosphorylation)
- june/jun => dusp10
- dusp10 -| mapk9 group
- eif2ak3 -> atf4b/atf4a
- atf4b/atf4a -| xiap (repression)
- htra2 -| xiap
- casp10/casp8 -> casp7/111664455 [CASP7]
- egfra/111647380 [EGFR] -> kras/111649083 [KRAS]
- kras/111649083 [KRAS] -> braf
- braf -> mapk3/mapk1
- the complex of stk3 + sav1 + lats2/lats1 -| xiap (repression)
- atm -> tp63
- atr -> tp63
- traf6 -> the complex of tab2 + map3k7/111645547 [MAP3K7]
- map3k7/111645547 [MAP3K7] -> map2k7 (phosphorylation)
- map2k7 -> mapk9 group (phosphorylation)

Genes
- apaf1 (111656499): apoptotic protease-activating factor 1 [K02084]
- 111654474: Bcl-2-related ovarian killer protein [K02561]
- boka (111669584): Bcl-2-related ovarian killer protein [K02561]
- traf6 (111644323): TNF receptor-associated factor 6 isoform X1 [K03175; EC 2.3.2.27]
- eif5 (111659891): translation initiation factor 5 [K03262]
- prdx4 (111666256): peroxiredoxin-4-like [K03386; EC 1.11.1.24]
- 111647380: melanoma receptor tyrosine-protein kinase-like [K04361; EC 2.7.10.1]
- egfra (111652941): epidermal growth factor receptor [K04361; EC 2.7.10.1]
- braf (111664218): serine/threonine-protein kinase B-raf isoform X1 [K04365; EC 2.7.11.1]
- mapk3 (111657703): mitogen-activated protein kinase 1-like [K04371; EC 2.7.11.24]
- mapk1 (111660943): mitogen-activated protein kinase 1 [K04371; EC 2.7.11.24]
- atf4b (111646360): cyclic AMP-dependent transcription factor ATF-4-like [K04374]
- atf4a (111671828): cyclic AMP-dependent transcription factor ATF-4-like isoform X1 [K04374]
- 111664455: caspase-3-like [K04397; EC 3.4.22.60]
- casp7 (111669656): caspase-7 isoform X1 [K04397; EC 3.4.22.60]
- casp10 (111648895): caspase-8-like isoform X1 [K04398; EC 3.4.22.61]
- casp8 (111666542): caspase-8 [K04398; EC 3.4.22.61]
- tab2 (111645234): TGF-beta-activated kinase 1 and MAP3K7-binding protein 2 isoform X1 [K04404]
- stk3 (111659275): serine/threonine kinase 3 [K04412]
- map3k5 (111661471): mitogen-activated protein kinase kinase kinase 5 [K04426; EC 2.7.11.25]
- 111661628: mitogen-activated protein kinase kinase kinase 5-like [K04426; EC 2.7.11.25]
- 111645547: mitogen-activated protein kinase kinase kinase 7-like [K04427; EC 2.7.11.25]
- map3k7 (111661524): LOW QUALITY PROTEIN: mitogen-activated protein kinase kinase kinase 7 [K04427; EC 2.7.11.25]
- map2k7 (111659787): dual specificity mitogen-activated protein kinase kinase 7 isoform X1 [K04431; EC 2.7.12.2]
- mapk9 (111646556): mitogen-activated protein kinase 9-like [K04440; EC 2.7.11.24]
- mapk10 (111656807): mitogen-activated protein kinase 10 isoform X1 [K04440; EC 2.7.11.24]
- mapk8a (111658196): mitogen-activated protein kinase 8-like isoform X1 [K04440; EC 2.7.11.24]
- 111664771: mitogen-activated protein kinase 8 [K04440; EC 2.7.11.24]
- june (111648134): transcription factor AP-1-like [K04448]
- jun (111666541): transcription factor AP-1 [K04448]
- jun (111671973): transcription factor AP-1-like isoform X1 [K04448]
- xiap (111646416): E3 ubiquitin-protein ligase XIAP isoform X1 [K04725; EC 2.3.2.27]
- aifm1 (111658297): apoptosis-inducing factor 1, mitochondrial-like isoform X1 [K04727; EC 1.-.-.-]
- atm (111654570): serine-protein kinase ATM isoform X1 [K04728; EC 2.7.11.1]
- tspo (111660752): translocator protein [K05770]
- mfn2 (111670657): mitofusin-2 [K06030; EC 3.6.5.-]
- atr (111665869): serine/threonine-protein kinase ATR [K06640; EC 2.7.11.1]
- lmnb1 (111648118): lamin-B1 [K07611]
- lmnb2 (111656945): lamin-B2 [K07611]
- lmnl3 (111669302): lamin-L(III)-like isoform X1 [K07611]
- 111649083: GTPase KRas [K07827]
- kras (111655355): GTPase KRas isoform X1 [K07827]
- rhot1a (111645821): mitochondrial Rho GTPase 1 [K07870; EC 3.6.5.-]
- rhot1b (111650953): mitochondrial Rho GTPase 1 [K07870; EC 3.6.5.-]
- htra2 (111651107): serine protease HTRA2, mitochondrial [K08669; EC 3.4.21.108]
- 111644601: cytochrome c [K08738]
- 111648908: cytochrome c-like [K08738]
- 111673298: cytochrome c-a [K08738]
- lats2 (111652110): serine\/threonine-protein kinase LATS2 [K08791; EC 2.7.11.1]
- lats1 (111661450): serine\/threonine-protein kinase LATS1 isoform X1 [K08791; EC 2.7.11.1]
- eif2ak3 (111646809): eukaryotic translation initiation factor 2-alpha kinase 3 [K08860; EC 2.7.11.1]
- elf1 (111648324): ETS-related transcription factor Elf-1-like isoform X1 [K09428]
- elf2a (111663603): ETS-related transcription factor Elf-2-like isoform X1 [K09428]
- 111666516: ETS-related transcription factor Elf-1-like isoform X1 [K09428]
- elf2b (111666679): ETS-related transcription factor Elf-2-like isoform X1 [K09428]
- traf4 (111649109): TNF receptor-associated factor 4 [K09848]
- tp63 (111653614): tumor protein 63 isoform X1 [K10149]
- birc6 (111672964): baculoviral IAP repeat-containing protein 6 [K10586; EC 2.3.2.23]
- sav1 (111665868): scaffold protein salvador [K16686]
- dnm1l (111651509): dynamin-1-like protein isoform X1 [K17065; EC 3.6.5.5]
- 111651990: dynamin-1-like protein isoform X1 [K17065; EC 3.6.5.5]
- 111663968: dynamin-1-like protein isoform X1 [K17065; EC 3.6.5.5]
- dusp10 (111661356): dual specificity protein phosphatase 10 [K20216; EC 3.1.3.16, 3.1.3.48]
- parp1 (111650588): poly [ADP-ribose] polymerase 1 [K24070; EC 2.4.2.30]

Name of this pathway: Apoptosis - fly - Seriola lalandi dorsalis (Yellowtail amberjack)
KEGG pathway slal04214
Class: Cellular Processes > Cell growth and death

Apoptosis, or programmed cell death, is a critical factor in homeostasis in all multicellular organisms, playing a crucial role in removing excess unwanted cells without stimulation of an immune response. Caspases are the central components of the apoptotic response. In Drosophila, Dark promotes activation of the initiator caspase Dronc. Drosophila inhibitor of apoptosis protein 1 (DIAP1) inhibits Dronc and the effector caspases Drice and Dcp-1. RHG family proteins such as Rpr, Hid, Grim, Sickle, and Jafrac-2 promote cell death, in part by disrupting DIAP1's ability to inhibit caspase activity. Proapoptotic proteins such as caspases and RHG proteins are regulated through multiple pathways. The Drosophila steroid hormone ecdysone mediates cell death by controling the up-regulation of a number of proapoptotic genes. Cytotoxic stress such as DNA damage can activate P53, which in turn induces the expression of RHG genes. Eiger can initiate cell death through an IAP-sensitive cell death pathway via JNK signaling. Hid, a member of the RHG family, is negatively regulated by the epidermal growth factor (EGF) receptor-dependent survival signaling and positively regulated by the tumor suppressors Hippo, Salvador, and Warts.
